A KEGG organism pathway
Organism: Pseudoalteromonas tetraodonis (Prokaryotes > Bacteria > other Gammaproteobacteria > Pseudoalteromonas)
Projected from a reference pathway through KEGG orthologs, so not all of it need apply to this organism.

[Reactions]
  di-trans,poly-cis-Undecaprenyl diphosphate => di-trans,poly-cis-Undecaprenyl phosphate. di-trans,poly-cis-Undecaprenyl diphosphate + H2O <=> di-trans,poly-cis-Undecaprenyl phosphate + Orthophosphate (R05627, EC 3.6.1.27). Catalysed by undecaprenyl-diphosphatase: bacA (PTET_a0885).

The pathway described above: Teichoic acid biosynthesis - Pseudoalteromonas tetraodonis
KEGG pathway ptd00552
Class: Metabolism > Glycan biosynthesis and metabolism
